5-methoxycarbonylmethyl-2-thiouridine-tRNA biosynthesis in Hyaloscypha bicolor E

Class: tRNA modification. Proteins placed by automatic annotation (unreviewed entries).

Member: molybdopterin synthase sulfurtransferase (EC 2.8.1.11); molybdopterin-synthase adenylyltransferase (EC 2.7.7.80). Genes: uba4 (K444DRAFT_521224, A0A2J6TMV2)
  [molybdopterin-synthase sulfur-carrier protein]-C-terminal Gly-Gly-AMP + S-sulfanyl-L-cysteinyl-[cysteine desulfurase] + AH2 = [molybdopterin-synthase sulfur-carrier protein]-C-terminal-Gly-aminoethanethioate + L-cysteinyl-[cysteine desulfurase] + A + AMP + 2 H(+) [RHEA:48612]
  [molybdopterin-synthase sulfur-carrier protein]-C-terminal Gly-Gly + ATP + H(+) = [molybdopterin-synthase sulfur-carrier protein]-C-terminal Gly-Gly-AMP + diphosphate [RHEA:43616]
Member: tRNA carboxymethyluridine synthase (EC 2.3.1.311). Genes: K444DRAFT_516582 (A0A2J6TUI3)
  uridine(34) in tRNA + acetyl-CoA + S-adenosyl-L-methionine + H2O = 5-(carboxymethyl)uridine(34) in tRNA + 5'-deoxyadenosine + L-methionine + CoA + 2 H(+) [RHEA:61020]
Other members. Genes: URM1 (K444DRAFT_648931, A0A2J6SEQ5), K444DRAFT_549310 (A0A2J6SES0), K444DRAFT_549536 (A0A2J6SEV2), K444DRAFT_618700 (A0A2J6SU05), K444DRAFT_644580 (A0A2J6T1K0), NCS2 (K444DRAFT_643761, A0A2J6T7X0), NCS6 (K444DRAFT_613982, A0A2J6T845), K444DRAFT_341154 (A0A2J6THB4)
